One subsystem of EMBL GEMs Streptomyces aidingensis CGMCC 4 5739, a genome-scale metabolic model of Streptomyces aidingensis CGMCC 4 5739: 6 reactions and 4 genes.
The model file names no subsystems; reactions are grouped by the subsystem or pathway that their identifiers have in BiGG, VMH, KEGG or MetaCyc, so a group may be only a fragment of its pathway.

reaction | equation | compartment | EC | gene rule | PMID
Fatty acid  CoA ligase  hexadecanoate | ATP + CoA + Hexadecanoate (n-C16:0) => AMP + Palmitoyl-CoA (n-C16:0CoA) + Diphosphate | cytosol | 6.2.1.3 | WP_093837080.1 or WP_093837343.1 or WP_093838791.1 or WP_093839375.1 | -
Fatty acid  CoA ligase  hexadecenoate | ATP + CoA + Hexadecenoate (n-C16:1) => AMP + Hexadecenoyl-CoA (n-C16:1CoA) + Diphosphate | cytosol | - | WP_093837080.1 or WP_093839375.1 | -
Fatty acid  CoA ligase  octadecanoate | ATP + CoA + Octadecanoate (n-C18:0) => AMP + Diphosphate + Stearoyl-CoA (n-C18:0CoA) | cytosol | 6.2.1.3 | WP_093837080.1 | -
Fatty acid  CoA ligase  octadecenoate | ATP + CoA + Octadecenoate (n-C18:1) => AMP + Octadecenoyl-CoA (n-C18:1CoA) + Diphosphate | cytosol | - | WP_093837080.1 or WP_093839375.1 | -
Fatty-acid--CoA ligase | ATP + CoA + Arachidic acid => AMP + Diphosphate + Arachidyl coenzyme A | cytosol | - | WP_093837080.1 | -
Fatty-acid--CoA ligase (octanoate) | ATP + CoA + Octanoate (n-C8:0) => AMP + Octanoyl-CoA (n-C8:0CoA) + Diphosphate | cytosol | 6.2.1.3 | WP_093837080.1 | -

Genes: WP_093837080.1, WP_093837343.1, WP_093838791.1, WP_093839375.1

Subsystem: Fatty acid activation